One subsystem of 753.27 (emmamglass/PATHGENN), a genome-scale metabolic model of Pasteurella canis: 36 reactions.
The model file names no subsystems; reactions are grouped by the subsystem or pathway that their identifiers have in BiGG, VMH, KEGG or MetaCyc, so a group may be only a fragment of its pathway.

1. Trans-Rxnbwi-115362.Ce.Maizeexp.Val_Val
   L-Valine [extracellular] -> L-Valine [cytosol]

2. phosphate transport via diffusion (extracellular to periplasm)
   Phosphate [extracellular] -> Phosphate [cytosol]

3. Pyridoxine active transporter
   Pyridoxol [extracellular] + H2O [cytosol] + ATP [cytosol] -> ADP [cytosol] + Phosphate [cytosol] + H+ [cytosol] + Pyridoxol [cytosol]

4. L-leucine transport via diffusion (extracellular to periplasm)
   L-Leucine [extracellular] -> L-Leucine [cytosol]

5. Nicotinamide Transport
   Nicotinamide [extracellular] -> Nicotinamide [cytosol]

6. L-histidine transport via diffusion (extracellular to periplasm)
   L-Histidine [extracellular] -> L-Histidine [cytosol]

7. TRANS-RXN0-240.cp
   BIOT [extracellular] -> BIOT [cytosol]

8. cobalt (Co+2) transport via diffusion (extracellular to periplasm)
   Co2+ [extracellular] -> Co2+ [cytosol]

9. L-methionine transport via diffusion (extracellular to periplasm)
   L-Methionine [extracellular] -> L-Methionine [cytosol]

10. cytosine transport via diffusion (extracellular to periplasm)
   Cytosine [extracellular] -> Cytosine [cytosol]

11. magnesium transport in/out via permease (no H+), EC 1.A.35.-.-
   Mg [extracellular] -> Mg [cytosol]

12. Folate Transport (Plasma Membrane)
   Folate [extracellular] -> Folate [cytosol]

13. manganese transport in via permease (no H+)
   Mn2+ [extracellular] -> Mn2+ [cytosol]

14. L-arginine transport via diffusion (extracellular to periplasm)
   L-Arginine [extracellular] -> L-Arginine [cytosol]

15. L-isoleucine transport via diffusion (extracellular to periplasm)
   L-Isoleucine [extracellular] -> L-Isoleucine [cytosol]

16. Hypoxanthine transport via diffusion (extracellular to periplasm)
   HYXN [extracellular] -> HYXN [cytosol]

17. L-tyrosine transport via diffusion (extracellular to periplasm)
   L-Tyrosine [extracellular] -> L-Tyrosine [cytosol]

18. L-threonine transport via diffusion (extracellular to periplasm)
   L-Threonine [extracellular] -> L-Threonine [cytosol]

19. L-cysteine transport via diffusion (extracellular to periplasm)
   L-Cysteine [extracellular] -> L-Cysteine [cytosol]

20. chloride (Cl-1) transport via diffusion (extracellular to periplasm)
   Cl- [extracellular] -> Cl- [cytosol]

21. Riboflavin permease
   Riboflavin [extracellular] -> Riboflavin [cytosol]

22. Trans-Rxnavi-26433.Ce.Brachyexp.2-Deoxyribose_2-Deoxyribose
   Thyminose [extracellular] -> Thyminose [cytosol]

23. calcium (Ca+2) transport via diffusion (extracellular to periplasm)
   Ca2+ [extracellular] -> Ca2+ [cytosol]

24. Trans-Rxnbwi-115362.Ce.Maizeexp.Lys_Lys
   L-Lysine [extracellular] -> L-Lysine [cytosol]

25. tryptophan uptake
   L-Tryptophan [extracellular] -> L-Tryptophan [cytosol]

26. Potassium uptake, EC 1.A.1.-.-
   K+ [extracellular] -> K+ [cytosol]

27. -
   L-Glutamate [extracellular] + L-Proline [extracellular] -> L-Glutamate [cytosol] + L-Proline [cytosol]

28. L-phenylalanine transport via diffusion (extracellular to periplasm)
   L-Phenylalanine [extracellular] -> L-Phenylalanine [cytosol]

29. Na+ Glutamine symporter
   L-Glutamine [extracellular] + Na+ [extracellular] -> L-Glutamine [cytosol] + Na+ [cytosol]

30. L-serine via sodium symport (periplasm)
   L-Serine [extracellular] + Na+ [extracellular] -> L-Serine [cytosol] + Na+ [cytosol]

31. glycine transport in via sodium symport (periplasm)
   Glycine [extracellular] + Na+ [extracellular] -> Glycine [cytosol] + Na+ [cytosol]

32. Aspartate:Na+ symporter
   L-Aspartate [extracellular] + Na+ [extracellular] -> L-Aspartate [cytosol] + Na+ [cytosol]

33. glucose transport via diffusion (extracellular to periplasm)
   D-Glucose [extracellular] -> D-Glucose [cytosol]

34. Alanine-Sodium Symporter
   L-Alanine [extracellular] + Na+ [extracellular] -> L-Alanine [cytosol] + Na+ [cytosol]

35. Pantothenate sodium symporter (periplasm)
   PAN [extracellular] + Na+ [extracellular] -> PAN [cytosol] + Na+ [cytosol]

36. Asparagine/Na+ symporter
   L-Asparagine [extracellular] + Na+ [extracellular] -> L-Asparagine [cytosol] + Na+ [cytosol]

Subsystem: Transport